Organism: Micromonas commoda
Source: MapMan bin assignment (PLAZA 5.0)

Genes assigned to this bin (1):
- MCO15G083

MapMan bin: RNA processing > organelle machinery > ribonuclease activities > exoribonuclease (RNase R)
Identifier: 16.11.1.2
Parent bin: RNA processing > organelle machinery > ribonuclease activities
